Organism: Agrilactobacillus composti DSM 18527 = JCM 14202. Proteins placed by automatic annotation (unreviewed entries).

Sub-pathway: D-glyceraldehyde 3-phosphate and glycerone phosphate from D-tagatose 6-phosphate
Step 1 of 2: tagatose-6-phosphate kinase (EC 2.7.1.144). Genes: FC83_GL002455 (X0PNF7)
  D-tagatofuranose 6-phosphate + ATP = D-tagatofuranose 1,6-bisphosphate + ADP + H(+) [RHEA:12420]
Step 2 of 2: tagatose-bisphosphate aldolase (EC 4.1.2.40). Genes: lacD (FC83_GL002734, A0A0R1XT97)
  D-tagatofuranose 1,6-bisphosphate = D-glyceraldehyde 3-phosphate + dihydroxyacetone phosphate [RHEA:22948]

Pathway: D-tagatose 6-phosphate degradation (carbohydrate metabolism) in Agrilactobacillus composti DSM 18527 = JCM 14202.
